Vesicle trafficking > post-Golgi trafficking > target membrane fusion > membrane fusion complexes > Qb-type SNARE components > Sec20-group component
Brassica napus, MapMan bin assignment (PLAZA 5.0)

Identifier: 22.3.5.1.2.5
Parent bin: Vesicle trafficking > post-Golgi trafficking > target membrane fusion > membrane fusion complexes > Qb-type SNARE components

Genes assigned to this bin (4):
- A07p08000
- C07p12060
- A03p43600
- C03p53630
